Organism: Syphacia muris. Proteins placed by automatic annotation (unreviewed entries).

Member: diphthine--ammonia ligase (EC 6.3.1.14). Genes: A0A0N5ALC6
  diphthine-[translation elongation factor 2] + NH4(+) + ATP = diphthamide-[translation elongation factor 2] + AMP + diphosphate + H(+) [RHEA:19753]
Member: 2-(3-amino-3-carboxypropyl)histidine synthase (EC 2.5.1.108). Genes: A0A0N5ATK5
  L-histidyl-[translation elongation factor 2] + S-adenosyl-L-methionine = 2-[(3S)-amino-3-carboxypropyl]-L-histidyl-[translation elongation factor 2] + S-methyl-5'-thioadenosine + H(+) [RHEA:36783]
Member: diphthine methyl ester synthase (EC 2.1.1.314). Genes: A0A0N5AU01
  2-[(3S)-amino-3-carboxypropyl]-L-histidyl-[translation elongation factor 2] + 4 S-adenosyl-L-methionine = diphthine methyl ester-[translation elongation factor 2] + 4 S-adenosyl-L-homocysteine + 3 H(+) [RHEA:42652]
Other members. Genes: A0A0N5AQL2

Pathway: peptidyl-diphthamide biosynthesis (protein modification) in Syphacia muris.
